A KEGG organism pathway
Organism: Rhodococcus oxybenzonivorans (Prokaryotes > Bacteria > Actinomycetota > Rhodococcus)
Projected from a reference pathway through KEGG orthologs, so not all of it need apply to this organism.

## Reaction sequence 1
Step 1: Ammonia => L-Glutamine. ATP + L-Glutamate + Ammonia <=> ADP + Orthophosphate + L-Glutamine (R00253, EC 6.3.1.2). Catalysed by glutamine synthetase: CBI38_08805, CBI38_09170, CBI38_11800, CBI38_12035, CBI38_12085, CBI38_24805.
Step 2: L-Glutamine => Carbamoyl phosphate. 2 ATP + L-Glutamine + HCO3- + H2O <=> 2 ADP + Orthophosphate + L-Glutamate + Carbamoyl phosphate (R00575, EC 6.3.5.5). Catalysed by carbamoyl-phosphate synthase large subunit: carB (CBI38_15975); carbamoyl-phosphate synthase small subunit: CBI38_15980.
Step 3: Carbamoyl phosphate => L-Citrulline. Carbamoyl phosphate + L-Ornithine <=> Orthophosphate + L-Citrulline (R01398, EC 2.1.3.3). Catalysed by ornithine carbamoyltransferase: CBI38_13095.
Step 4: L-Citrulline => N-(L-Arginino)succinate. ATP + L-Citrulline + L-Aspartate <=> AMP + Diphosphate + N-(L-Arginino)succinate (R01954, EC 6.3.4.5). Catalysed by argininosuccinate synthase: CBI38_13105.
Step 5: N-(L-Arginino)succinate => L-Arginine. N-(L-Arginino)succinate <=> Fumarate + L-Arginine (R01086, EC 4.3.2.1). Catalysed by argininosuccinate lyase: CBI38_13110.
Step 6: L-Arginine => CO2 + Ammonia. L-Arginine + 2 H2O <=> L-Ornithine + CO2 + 2 Ammonia (R13308, EC 3.5.3.27). Catalysed by arginine dihydrolase: CBI38_19900.

## Reaction sequence 2
Step 1: L-Glutamate => N-Acetyl-L-glutamate. Acetyl-CoA + L-Glutamate <=> CoA + N-Acetyl-L-glutamate (R00259, EC 2.3.1.1). Catalysed by amino-acid N-acetyltransferase: CBI38_17550; glutamate N-acetyltransferase / amino-acid N-acetyltransferase: CBI38_13080; N-acetylglutamate synthase: CBI38_07260.
Step 2: N-Acetyl-L-glutamate => N-Acetyl-L-glutamate 5-phosphate. ATP + N-Acetyl-L-glutamate <=> ADP + N-Acetyl-L-glutamate 5-phosphate (R02649, EC 2.7.2.8). Catalysed by acetylglutamate kinase: CBI38_13085.
Step 3: N-Acetyl-L-glutamate 5-phosphate => N-Acetyl-L-glutamate 5-semialdehyde. N-Acetyl-L-glutamate 5-semialdehyde + Orthophosphate + NADP+ <=> N-Acetyl-L-glutamate 5-phosphate + NADPH + H+ (R03443, EC 1.2.1.38). Catalysed by N-acetyl-gamma-glutamyl-phosphate reductase: CBI38_13075.
Step 4: N-Acetyl-L-glutamate 5-semialdehyde => N-Acetylornithine. N-Acetylornithine + 2-Oxoglutarate <=> N-Acetyl-L-glutamate 5-semialdehyde + L-Glutamate (R02283, EC 2.6.1.11). Catalysed by acetylornithine/N-succinyldiaminopimelate aminotransferase: CBI38_13090.
Step 5: N-Acetylornithine <=> L-Ornithine. N-Acetylornithine + L-Glutamate <=> L-Ornithine + N-Acetyl-L-glutamate (R02282, EC 2.3.1.35). Catalysed by glutamate N-acetyltransferase / amino-acid N-acetyltransferase: CBI38_13080.

## Further reactions
- L-Glutamate <=> Ammonia. L-Glutamate + NAD+ + H2O <=> 2-Oxoglutarate + Ammonia + NADH + H+ (R00243, EC 1.4.1.2). Catalysed by glutamate dehydrogenase: CBI38_10985.
- L-Glutamate <=> Ammonia. L-Glutamate + NADP+ + H2O <=> 2-Oxoglutarate + Ammonia + NADPH + H+ (R00248, EC 1.4.1.4). Catalysed by glutamate dehydrogenase (NADP+): CBI38_10940.
- L-Arginine <=> L-Citrulline. L-Arginine + H2O <=> L-Citrulline + Ammonia (R00552, EC 3.5.3.6). Catalysed by arginine deiminase: CBI38_23025.
- L-Glutamine => Ammonia. L-Glutamine + H2O <=> L-Glutamate + Ammonia (R00256, EC 3.5.1.2, 6.3.5.5). Catalysed by glutaminase: CBI38_17105; carbamoyl-phosphate synthase large subunit: carB; carbamoyl-phosphate synthase small subunit: CBI38_15980; phosphoribosylformylglycinamidine synthase subunit PurQ / glutaminase: CBI38_05860.
- Urea <=> Urea-1-carboxylate. ATP + Urea + HCO3- <=> ADP + Orthophosphate + Urea-1-carboxylate (R00774, EC 6.3.4.6). Catalysed by urea/guanidine carboxylase: CBI38_07465, CBI38_16755.
- Urea-1-carboxylate => CO2. Urea-1-carboxylate + H2O <=> 2 CO2 + 2 Ammonia (R00005, EC 3.5.1.54). Catalysed by allophanate hydrolase: CBI38_07460.
- Urea => Ammonia + HCO3-. Urea + 2 H2O <=> HCO3- + 2 Ammonia (R13420, EC 3.5.1.5). Catalysed by urease subunit alpha: CBI38_22670; urease subunit beta: CBI38_22675; urease subunit gamma: CBI38_22680.
- 2-Oxoglutarate => L-Glutamate. L-Alanine + 2-Oxoglutarate <=> Pyruvate + L-Glutamate (R00258, EC 2.6.1.2). Catalysed by alanine-synthesizing transaminase: CBI38_24050.

## Compounds on the reference map, across all species
CO2; Ammonia; L-Glutamate; 2-Oxoglutarate; L-Aspartate; L-Arginine; L-Glutamine; L-Ornithine; Urea; Fumarate; Carbamoyl phosphate; HCO3-; L-Citrulline; N-Acetylornithine; N-Acetyl-L-glutamate; Urea-1-carboxylate; N-Acetyl-L-glutamate 5-semialdehyde; N-(L-Arginino)succinate; N-Acetyl-L-glutamate 5-phosphate; N-Acetyl-L-citrulline; LysW-L-glutamate; LysW-L-glutamyl 5-phosphate; LysW-L-glutamate 5-semialdehyde; LysW-L-ornithine

The pathway described above: Arginine biosynthesis - Rhodococcus oxybenzonivorans
KEGG pathway roz00220
Class: Metabolism > Amino acid metabolism

## Modules complete in this genome
- Ornithine biosynthesis, glutamate => ornithine (M00028)
- Arginine biosynthesis, ornithine => arginine (M00844)
- Ornithine-ammonia cycle (M00978)

## Related pathways
- Citrate cycle (TCA cycle); Pyrimidine metabolism; Alanine, aspartate and glutamate metabolism; Arginine and proline metabolism; D-Amino acid metabolism; Nitrogen metabolism
